A pathway in Equus caballus.

How the pathway is wired (the order is not curated; it follows the arrows of the diagram):
1. EDN1 leads to (EDNRB, EDNRA)
2. (EDNRB, EDNRA) leads to PLA2G4A (dashed line)
3. Cell Membrane Phospholipids leads to Arachidonic Acid (catalysed by PLA2G4A; inhibited by (ANXA5, ANXA8 (LOC100052045), ANXA4, ANXA3, ANXA1, ANXA6, ANXA2), SCGB1A1)
4. Arachidonic Acid + Cortisol leads to Prostaglandin H2 (promoted by (PTGS2, PTGS1))
5. Prostaglandin H2 leads to PGI2 (promoted by (PTGIS, PTGDS, TBXAS1, HPGDS, PTGES, AKR1B1, AKR1C3, CBR1, AKR1C1, AKR1C2))
6. Prostaglandin H2 leads to TXA2 (promoted by (PTGIS, PTGDS, TBXAS1, HPGDS, PTGES, AKR1B1, AKR1C3, CBR1, AKR1C1, AKR1C2))
7. Prostaglandin H2 leads to PGE2 (promoted by (PTGIS, PTGDS, TBXAS1, HPGDS, PTGES, AKR1B1, AKR1C3, CBR1, AKR1C1, AKR1C2))
8. Prostaglandin H2 leads to PGF2a (promoted by (PTGIS, PTGDS, TBXAS1, HPGDS, PTGES, AKR1B1, AKR1C3, CBR1, AKR1C1, AKR1C2))
9. Prostaglandin H2 leads to PGD2 (promoted by (PTGIS, PTGDS, TBXAS1, HPGDS, PTGES, AKR1B1, AKR1C3, CBR1, AKR1C1, AKR1C2))
10. PGI2 leads to Inactive Metabolites (promoted by HPGD)
11. TXA2 leads to Inactive Metabolites (promoted by HPGD)
12. PGE2 leads to HSD11B1 (dashed line)
13. PGE2 leads to Inactive Metabolites (promoted by HPGD)
14. HSD11B1 leads to Cortisol
15. PGF2a + Calcium leads to HSD11B1 (dashed line)
16. PGF2a leads to Inactive Metabolites (promoted by HPGD)
17. S100A10 leads to (ANXA5, ANXA8 (LOC100052045), ANXA4, ANXA3, ANXA1, ANXA6, ANXA2)
18. (ANXA5, ANXA8 (LOC100052045), ANXA4, ANXA3, ANXA1, ANXA6, ANXA2) leads to prolactin release (dashed line)
19. (ANXA5, ANXA8 (LOC100052045), ANXA4, ANXA3, ANXA1, ANXA6, ANXA2) leads to S100A6
20. prolactin release leads to PRL
21. S100A6 leads to prolactin release
22. PGD2 leads to PTGDR (PTGER2)
23. PGE2 leads to PTGER1
24. PGE2 leads to PTGER2
25. PGE2 leads to PTGER3
26. PGE2 leads to PTGER4
27. (PTGER4, PTGFR, PTGER2, PTGER1, PTGDR (PTGER2), PTGIR, PTGER3, TBXA2R) leads to [Gq signaling pathway]
28. (MITF, PPARG, PPARGC1A, PPARGC1B, SOX9) leads to (PTGIS, PTGDS, TBXAS1, HPGDS, PTGES, AKR1B1, AKR1C3, CBR1, AKR1C1, AKR1C2)
29. PGF2a leads to PTGFR
30. PTGFRN inhibits PTGFR
31. PGI2 leads to PTGIR
32. TXA2 leads to TBXA2R
33. CYP11A1 leads to Progesterone
34. Progesterone leads to HPGD
35. Progesterone is converted to 20-dihydroprogesterone (catalysed by AKR1C1)
36. Cortisol inhibits HPGD (dashed line)
37. Cortisol leads to Cortisone + HSD11B2
38. Cortisone leads to Cortisol (promoted by HSD11B1)

Also drawn, without a connecting line: ABCC4

Members (43): CYP11A1, ANXA5, EDNRB, PTGER4, S100A10, S100A6, PTGFR, PTGIS, PTGER2, PTGER1, HPGD, PTGS2, PRL, LOC100052045, PLA2G4A, ANXA4, SCGB1A1, PTGDS, EDN1, ANXA3, HSD11B1, ANXA1, PTGIR, HSD11B2, PTGS1, ANXA6, EDNRA, TBXAS1, PTGER3, ANXA2, ABCC4, HPGDS, MITF, PTGES, PPARG, PPARGC1A, PPARGC1B, SOX9, AKR1B1, CBR1, AKR1C1, TBXA2R, PTGFRN

Compounds: Cortisone (CHEBI:16962), PGF2a (HMDB0001139), Calcium (HMDB0000464), Arachidonic Acid (CAS 506-32-1), Cortisol (Wikidata Q190875), PGE2 (HMDB0003175), PGI2 (HMDB0001335), Cell Membrane Phospholipids (CHEBI:16247), TXA2 (HMDB0001452), Prostaglandin H2 (CAS 745-65-3), Progesterone (CAS 57-83-0), PGD2 (KEGG Compound C00696), 20-dihydroprogesterone (CHEBI:36728)

This is the pathway: Prostaglandin synthesis and regulation
Equus caballus pathway, WikiPathways WP98
This pathway was inferred from Homo sapiens pathway WP98.gpml (WP98_r138847) with a 87.0% conversion rate.
Classified as: prostaglandin biosynthetic pathway; classic metabolic pathway; prostaglandin metabolic pathway

A prostaglandin is any member of a group of lipid compounds that are derived enzymatically from fatty acids and have important functions in the animal body. Every prostaglandin contains 20 carbon atoms, including a 5-carbon ring. They are mediators and have a variety of strong physiological effects, such as regulating the contraction and relaxation of smooth muscle tissue.[1] Prostaglandins are not hormones, but autocrine or paracrine, which are locally acting messenger molecules. They differ from hormones in that they are not produced at a discrete site but in many places throughout the human body. Also, their target cells are present in the immediate vicinity of the site of their secretion (of which there are many).
The prostaglandins, together with the thromboxanes and prostacyclins, form the prostanoid class of fatty acid derivatives, a subclass of eicosanoids.
Adapted from Gross, G et al. 2000, Society for Gynecologic Investigation; 7:88-95.

Description adapted from Wikipedia.

Proteins on this pathway have targeted assays available via the CPTAC Assay Portal.

Linked pathways: Gq signaling pathway
Diagram labels: Cytoplasm; PG Synthases; Regulation of PG synthases
Notes on components:
- S100A10: PMID: 12962548 relationship with Annexin 2
- SCGB1A1: PMID: 7615804, PMID: 3292559
- EDN1: PMID: 1474344
Literature for components:
- ABCC4: PMID 12835412
- HPGDS: PMID 11672424
- MITF: PMID 15375155
- PPARG: PMID 23568971
- PPARGC1A: PMID 23568971
- PPARGC1B: PMID 23568971
- SOX9: PMID 17277314
- AKR1B1: PMID 20943776
- AKR1C3: PMID 9792917
- AKR1C1: PMID 22014308
- AKR1C2: PMID 18508192
- PTGFRN: PMID 11087758
References:
- Bresson E et al. (2011) The human aldose reductase AKR1B1 qualifies as the primary prostaglandin F synthase in the endometrium. J Clin Endocrinol Metab. PMID 20943776
- Reid G et al. (2003) The human multidrug resistance protein MRP4 functions as a prostaglandin efflux transporter and is inhibited by nonsteroidal antiinflammatory drugs. Proc Natl Acad Sci U S A. PMID 12835412
- Wilhelm D et al. (2007) SOX9 regulates prostaglandin D synthase gene transcription in vivo to ensure testis development. J Biol Chem. PMID 17277314
- Jowsey IR et al. (2001) Mammalian class Sigma glutathione S-transferases: catalytic properties and tissue-specific expression of human and rat GSH-dependent prostaglandin D2 synthases. Biochem J. PMID 11672424
- Gross G et al. (2000) Gene knockout mice in the study of parturition. J Soc Gynecol Investig. PMID 10785607
- Morii E et al. (2004) MITF is necessary for generation of prostaglandin D2 in mouse mast cells. J Biol Chem. PMID 15375155
- Wang S et al. (2008) AKR1C2 and AKR1C3 mediated prostaglandin D2 metabolism augments the PI3K/Akt proliferative signaling pathway in human prostate cancer cells. Mol Cell Endocrinol. PMID 18508192
- Stipp CS et al. (2001) FPRP, a major, highly stoichiometric, highly specific CD81- and CD9-associated protein. J Biol Chem. PMID 11087758
- Matsuura K et al. (1998) Identification of a principal mRNA species for human 3alpha-hydroxysteroid dehydrogenase isoform (AKR1C3) that exhibits high prostaglandin D2 11-ketoreductase activity. J Biochem. PMID 9792917
- Seo KS et al. (2011) Expression of aldo-keto reductase family 1 member C1 (AKR1C1) gene in porcine ovary and uterine endometrium during the estrous cycle and pregnancy. Reprod Biol Endocrinol. PMID 22014308
- Bogacka I et al. (2013) In vitro effect of peroxisome proliferator activated receptor (PPAR) ligands on prostaglandin E2 synthesis and secretion by porcine endometrium during the estrous cycle and early pregnancy. J Physiol Pharmacol. PMID 23568971